Glycosphingolipid biosynthesis - lacto and neolacto series - Macrobrachium rosenbergii (giant freshwater prawn)
KEGG pathway mrj00601
Organism: Macrobrachium rosenbergii (giant freshwater prawn) (Eukaryotes > Animals > other Arthropods > Crustaceans)
Derived from the reference map by orthology, which does not show that the pathway is active here.
Only part of this genome's gene assignments is listed here.
Class: Metabolism > Glycan biosynthesis and metabolism

Reactions:
* Lc3Cer => Lc4Cer. UDP-D-galactose + Lc3Cer <=> UDP + Lc4Cer (R06006, EC 2.4.1.86). Catalysed by beta-1,3-galactosyltransferase 1: 136839110, 136839410, 136842672; beta-1,3-galactosyltransferase 2: 136825517, 136845579.
* Lc4Cer => IV2Fuc-Lc4Cer. GDP-L-fucose + Lc4Cer <=> GDP + IV2Fuc-Lc4Cer (R06156, EC 2.4.1.69). Catalysed by galactoside 2-L-fucosyltransferase 1/2: 136836099, 136836627, 136836629, 136836653, 136844894, 136844960, 136847695, 136847697, 136847814, 136853247.
* (Gal)3 (Glc)1 (GlcNAc)1 (Cer)1 => Type IB glycolipid. GDP-L-fucose + G00038 <=> GDP + Type IB glycolipid (R06170, EC 2.4.1.69). Catalysed by galactoside 2-L-fucosyltransferase 1/2: 136836099, 136836627, 136836629, 136836653, 136844894, 136844960, 136847695, 136847697, 136847814, 136853247.
* nLc6Cer => VI2Fuc-nLc6. GDP-L-fucose + nLc6Cer <=> GDP + VI2Fuc-nLc6 (R06035, EC 2.4.1.69). Catalysed by galactoside 2-L-fucosyltransferase 1/2: 136836099, 136836627, 136836629, 136836653, 136844894, 136844960, 136847695, 136847697, 136847814, 136853247.
* IV3Gala-nLc4-Cer => Type II B antigen. GDP-L-fucose + IV3Gala-nLc4-Cer <=> GDP + Type II B antigen (R06027, EC 2.4.1.-). Catalysed by galactoside 2-L-fucosyltransferase 1/2: 136836099, 136836627, 136836629, 136836653, 136844894, 136844960, 136847695, 136847697, 136847814, 136853247.
* Paragloboside => IV2Fuc-nLc4Cer. GDP-L-fucose + Paragloboside <=> GDP + IV2Fuc-nLc4Cer (R06024, EC 2.4.1.69). Catalysed by galactoside 2-L-fucosyltransferase 1/2: 136836099, 136836627, 136836629, 136836653, 136844894, 136844960, 136847695, 136847697, 136847814, 136853247.
* Paragloboside => IV4Gala-nLc4-Cer. UDP-D-galactose + Paragloboside <=> UDP + IV4Gala-nLc4-Cer (R11375, EC 2.4.1.228). Catalysed by lactosylceramide 4-alpha-galactosyltransferase: 136830647, 136841607, 136851030, 136852522, 136852533, 136856626.
* Gal-TypeIIA glycolipid => Type IIIH glycolipid. GDP-L-fucose + Gal-TypeIIA glycolipid <=> GDP + Type IIIH glycolipid (R06031, EC 2.4.1.69). Catalysed by galactoside 2-L-fucosyltransferase 1/2: 136836099, 136836627, 136836629, 136836653, 136844894, 136844960, 136847695, 136847697, 136847814, 136853247.
* (Gal)4 (GalNAc)1 (Glc)1 (GlcNAc)2 (LFuc)1 (Cer)1 => (Gal)4 (GalNAc)1 (Glc)1 (GlcNAc)2 (LFuc)2 (Cer)1. GDP-L-fucose + G00073 <=> GDP + G00074 (R06041, EC 2.4.1.69). Catalysed by galactoside 2-L-fucosyltransferase 1/2: 136836099, 136836627, 136836629, 136836653, 136844894, 136844960, 136847695, 136847697, 136847814, 136853247.
* GDP-L-fucose + iso-nLc8Cer <=> GDP + Monofucosyllactoisooctaosylceramide (R06085, EC 2.4.1.69). Catalysed by galactoside 2-L-fucosyltransferase 1/2: 136836099, 136836627, 136836629, 136836653, 136844894, 136844960, 136847695, 136847697, 136847814, 136853247.
* GDP-L-fucose + Monofucosyllactoisooctaosylceramide <=> GDP + G00079 (R06086, EC 2.4.1.69). Catalysed by galactoside 2-L-fucosyltransferase 1/2: 136836099, 136836627, 136836629, 136836653, 136844894, 136844960, 136847695, 136847697, 136847814, 136853247.
* GDP-L-fucose + iso-nLc8Cer <=> GDP + Monofucosyllactoisooctaosylceramide (R06089, EC 2.4.1.69). Catalysed by galactoside 2-L-fucosyltransferase 1/2: 136836099, 136836627, 136836629, 136836653, 136844894, 136844960, 136847695, 136847697, 136847814, 136853247.
* GDP-L-fucose + Monofucosyllactoisooctaosylceramide <=> GDP + G00079 (R06090, EC 2.4.1.69). Catalysed by galactoside 2-L-fucosyltransferase 1/2: 136836099, 136836627, 136836629, 136836653, 136844894, 136844960, 136847695, 136847697, 136847814, 136853247.
